Photosynthesis > photophosphorylation > cytochrome b6/f complex > assembly > CCB cytochrome b6 maturation system (system IV)
Dioscorea dumetorum, MapMan bin assignment (PLAZA 5.0)

Identifier: 1.1.2.9.1
Parent bin: Photosynthesis > photophosphorylation > cytochrome b6/f complex > assembly
Child terms with annotated genes: Photosynthesis > photophosphorylation > cytochrome b6/f complex > assembly > CCB cytochrome b6 maturation system (system IV) > assembly factor (CCB1) (2); Photosynthesis > photophosphorylation > cytochrome b6/f complex > assembly > CCB cytochrome b6 maturation system (system IV) > assembly factor (CCB2) (1); Photosynthesis > photophosphorylation > cytochrome b6/f complex > assembly > CCB cytochrome b6 maturation system (system IV) > assembly factor (CCB4) (3)

Photosynthesis > photophosphorylation > cytochrome b6/f complex > assembly > CCB cytochrome b6 maturation system (system IV) > assembly factor (CCB1) (2):
DDU049G0287, DDU828G0014

Photosynthesis > photophosphorylation > cytochrome b6/f complex > assembly > CCB cytochrome b6 maturation system (system IV) > assembly factor (CCB2) (1):
DDU469G0210

Photosynthesis > photophosphorylation > cytochrome b6/f complex > assembly > CCB cytochrome b6 maturation system (system IV) > assembly factor (CCB4) (3):
DDU500G0381 DDU672G0014 DDU674G0009
